# Plant reproduction > embryogenesis > regulatory protein (RSY3)

Organism: Arabidopsis thaliana
Source: MapMan bin assignment (MapMan store resource 532)

Genes assigned to this bin (1):
- RSY3 (Adenine nucleotide alpha hydrolases-like superfamily protein)

Identifier: 28.4.2
Parent bin: Plant reproduction > embryogenesis
